Organism: Ascidiaceihabitans donghaensis. Proteins placed by automatic annotation (unreviewed entries).

Sub-pathway: 5-phospho-alpha-D-ribose 1-diphosphate from D-ribose 5-phosphate (route I)
Step 1 of 1: ribose-phosphate diphosphokinase (EC 2.7.6.1). Genes: prs (ASD8599_00852, A0A2R8BAL6)
  D-ribose 5-phosphate + ATP = 5-phospho-alpha-D-ribose 1-diphosphate + AMP + H(+) [RHEA:15609]

Sub-pathway: 5-phospho-alpha-D-ribose 1-diphosphate from D-ribose 5-phosphate (route II)
Step 3 of 3: ribose 1,5-bisphosphate phosphokinase (EC 2.7.4.23). Genes: phnN (ASD8599_03189, A0A2R8BH37)
  alpha-D-ribose 1,5-bisphosphate + ATP = 5-phospho-alpha-D-ribose 1-diphosphate + ADP [RHEA:20109]

Not placed at a step:
Member: phosphopentomutase (EC 5.4.2.7). Genes: deoB (ASD8599_00923, A0A2R8BAU0)
  alpha-D-ribose 1-phosphate = D-ribose 5-phosphate [RHEA:18793]
  2-deoxy-alpha-D-ribose 1-phosphate = 2-deoxy-D-ribose 5-phosphate [RHEA:27658]

Pathway: 5-phospho-alpha-D-ribose 1-diphosphate biosynthesis (metabolic intermediate biosynthesis) in Ascidiaceihabitans donghaensis.
